EMBL GEMs Kutzneria albida DSM 43870: Glycerophospholipid metabolism
Organism: Kutzneria albida DSM 43870
81 reactions and 23 genes.
The model file names no subsystems; reactions are grouped by the subsystem or pathway that their identifiers have in BiGG, VMH, KEGG or MetaCyc, so a group may be only a fragment of its pathway.

1. 2-acyl-glycerophospho-ethanolamine acyltransferase (n-C12:0) (2AGPEAT120)
   2-Acyl-sn-glycero-3-phosphoethanolamine (n-C12:0) + ATP + Dodecanoate (n-C12:0) → AMP + Phosphatidylethanolamine (didodecanoyl, n-C12:0) + Diphosphate  (cytosol)
   Genes: WP_030111014.1

2. 2-acyl-glycerophospho-ethanolamine acyltransferase (n-C14:0) (2AGPEAT140)
   2-Acyl-sn-glycero-3-phosphoethanolamine (n-C14:0) + ATP + Tetradecanoate (n-C14:0) → AMP + Phosphatidylethanolamine (ditetradecanoyl, n-C14:0) + Diphosphate  (cytosol)
   Genes: WP_030111014.1

3. 2-acyl-glycerophospho-ethanolamine acyltransferase (n-C14:1) (2AGPEAT141)
   2-Acyl-sn-glycero-3-phosphoethanolamine (n-C14:1) + ATP + Tetradecenoate (n-C14:1) → AMP + Phosphatidylethanolamine (ditetradec-7-enoyl, n-C14:1) + Diphosphate  (cytosol)
   Genes: WP_030111014.1

4. 2-acyl-glycerophospho-ethanolamine acyltransferase (n-C18:1) (2AGPEAT181)
   2-Acyl-sn-glycero-3-phosphoethanolamine (n-C18:1) + ATP + Octadecenoate (n-C18:1) → AMP + Phosphatidylethanolamine (dioctadec-11-enoyl, n-C18:1) + Diphosphate  (cytosol)
   Genes: WP_030111014.1

5. 2-acyl-glycerophospho-glycerol acyltransferase (n-C12:0) (2AGPGAT120)
   2-Acyl-sn-glycero-3-phosphoglycerol (n-C12:0) + ATP + Dodecanoate (n-C12:0) → AMP + Phosphatidylglycerol (didodecanoyl, n-C12:0) + Diphosphate  (cytosol)
   Genes: WP_030111014.1

6. 2-acyl-glycerophospho-glycerol acyltransferase (n-C14:0) (2AGPGAT140)
   2-Acyl-sn-glycero-3-phosphoglycerol (n-C14:0) + ATP + Tetradecanoate (n-C14:0) → AMP + Phosphatidylglycerol (ditetradecanoyl, n-C14:0) + Diphosphate  (cytosol)
   Genes: WP_030111014.1

7. 2-acyl-glycerophospho-glycerol acyltransferase (n-C14:1) (2AGPGAT141)
   2-Acyl-sn-glycero-3-phosphoglycerol (n-C14:1) + ATP + Tetradecenoate (n-C14:1) → AMP + Phosphatidylglycerol (ditetradec-7-enoyl, n-C14:1) + Diphosphate  (cytosol)
   Genes: WP_030111014.1

8. 2-acyl-glycerophospho-glycerol acyltransferase (n-C18:1) (2AGPGAT181)
   2-Acyl-sn-glycero-3-phosphoglycerol (n-C18:1) + ATP + Octadecenoate (n-C18:1) → AMP + Phosphatidylglycerol (dioctadec-11-enoyl, n-C18:1) + Diphosphate  (cytosol)
   Genes: WP_030111014.1

9. Aldose reductase (acetol) (ALR4x)
   Acetol + H+ + NADH → (R)-Propane-1,2-diol + NAD+  (cytosol)

10. Diacylglycerol kinase (n-C14:0) (DAGK140)
   1,2-Diacyl-sn-glycerol (ditetradecanoyl, n-C14:0) + ATP → ADP + H+ + 1,2-ditetradecanoyl-sn-glycerol 3-phosphate  (cytosol)
   Genes: WP_025361040.1

11. Diacylglycerol kinase (n-C14:1) (DAGK141)
   1,2-Diacyl-sn-glycerol (ditetradec-7-enoyl, n-C14:1) + ATP → ADP + H+ + 1,2-ditetradec-7-enoyl-sn-glycerol 3-phosphate  (cytosol)
   Genes: WP_025361040.1

12. Diacylglycerol kinase (n-C18:0) (DAGK180)
   1,2-Diacyl-sn-glycerol (dioctadecanoyl, n-C18:0) + ATP → ADP + H+ + 1,2-dioctadecanoyl-sn-glycerol 3-phosphate  (cytosol)
   Genes: WP_025361040.1

13. CDP-diacylglycerol synthetase (n-C18:0) (DASYN180), EC 2.7.7.41
   CTP + H+ + 1,2-dioctadecanoyl-sn-glycerol 3-phosphate → CDP-1,2-dioctadecanoylglycerol + Diphosphate  (cytosol)
   Genes: WP_081790022.1

14. Phosphatidylserine syntase (n-C18:0) (PSSA180), EC 2.7.8.8
   CDP-1,2-dioctadecanoylglycerol + L-Serine → CMP + H+ + Phosphatidylserine (dioctadecanoyl, n-C18:0)  (cytosol)
   Genes: WP_025354167.1

15. Phosphatidylserine decarboxylase (n-C18:0) (PSD180), EC 4.1.1.65
   H+ + Phosphatidylserine (dioctadecanoyl, n-C18:0) → CO2 + Phosphatidylethanolamine (dioctadecanoyl, n-C18:0)  (cytosol)
   Genes: WP_025354168.1

16. Lysophospholipase L2 (2-acylglycerophosphotidate, n-C16:1) (LPLIPAL2A161)
   2-hexadec-9-enoyl-sn-glycerol 3-phosphate + H2O → Glycerol 3-phosphate + 2 H+ + Hexadecenoate (n-C16:1)  (cytosol)

17. Glycerol-3-phosphate acyltransferase (C12:0) (G3PAT120), EC 2.3.1.15
   Dodecanoyl-ACP (n-C12:0ACP) + Glycerol 3-phosphate → 1-dodecanoyl-sn-glycerol 3-phosphate + Acyl carrier protein  (cytosol)

18. 1-tetradecanoyl-sn-glycerol 3-phosphate O-acyltransferase (n-C12:0) (AGPAT120), EC 2.3.1.51
   1-dodecanoyl-sn-glycerol 3-phosphate + Dodecanoyl-ACP (n-C12:0ACP) → Acyl carrier protein + 1,2-didodecanoyl-sn-glycerol 3-phosphate  (cytosol)
   Genes: WP_025361744.1

19. CDP-diacylglycerol synthetase (n-C12:0) (DASYN120), EC 2.7.7.41
   CTP + H+ + 1,2-didodecanoyl-sn-glycerol 3-phosphate → CDP-1,2-didodecanoylglycerol + Diphosphate  (cytosol)
   Genes: WP_081790022.1

20. CDP-Diacylglycerol pyrophostatase (n-C12:0) (CDAPPA120), EC 3.6.1.26
   CDP-1,2-didodecanoylglycerol + H2O → CMP + 2 H+ + 1,2-didodecanoyl-sn-glycerol 3-phosphate  (cytosol)

21. Phosphatidate phosphatase (n-C12:0) (PAPA120)
   H2O + 1,2-didodecanoyl-sn-glycerol 3-phosphate → 1,2-Diacyl-sn-glycerol (didodecanoyl, n-C12:0) + Phosphate  (cytosol)

22. Diacylglycerol kinase (n-C12:0) (DAGK120)
   1,2-Diacyl-sn-glycerol (didodecanoyl, n-C12:0) + ATP → ADP + H+ + 1,2-didodecanoyl-sn-glycerol 3-phosphate  (cytosol)
   Genes: WP_025361040.1

23. Glycerol-3-phosphate acyltransferase (C16:0) (G3PAT160), EC 2.3.1.15
   Glycerol 3-phosphate + Palmitoyl-ACP (n-C16:0ACP) → 1-hexadecanoyl-sn-glycerol 3-phosphate + Acyl carrier protein  (cytosol)

24. 1-hexadecanoyl-sn-glycerol 3-phosphate O-acyltransferase (n-C16:0) (AGPAT160), EC 2.3.1.51
   1-hexadecanoyl-sn-glycerol 3-phosphate + Palmitoyl-ACP (n-C16:0ACP) → Acyl carrier protein + 1,2-dihexadecanoyl-sn-glycerol 3-phosphate  (cytosol)
   Genes: WP_025355545.1 or WP_025356386.1 or WP_025360661.1 or WP_025361744.1

25. CDP-diacylglycerol synthetase (n-C16:0) (DASYN160), EC 2.7.7.41
   CTP + H+ + 1,2-dihexadecanoyl-sn-glycerol 3-phosphate → CDP-1,2-dihexadecanoylglycerol + Diphosphate  (cytosol)
   Genes: WP_025360493.1 or WP_081790022.1

26. CDPPT160
   CDP-1,2-dihexadecanoylglycerol + Myo-Inositol → CMP + H+ + Phosphatidyl 1D myo inositol  (cytosol)
   Genes: WP_025355979.1

27. Phosphatidylglycerol synthase (n-C16:0) (PGSA160), EC 2.7.8.5
   CDP-1,2-dihexadecanoylglycerol + Glycerol 3-phosphate → CMP + H+ + Phosphatidylglycerophosphate (dihexadecanoyl, n-C16:0)  (cytosol)
   Genes: WP_025360359.1 or WP_042220480.1

28. Phosphatidylserine syntase (n-C16:0) (PSSA160), EC 2.7.8.8
   CDP-1,2-dihexadecanoylglycerol + L-Serine → CMP + H+ + Phosphatidylserine (dihexadecanoyl, n-C16:0)  (cytosol)
   Genes: WP_025354167.1

29. Phosphatidylserine decarboxylase (n-C16:0) (PSD160), EC 4.1.1.65
   H+ + Phosphatidylserine (dihexadecanoyl, n-C16:0) → CO2 + Phosphatidylethanolamine (dihexadecanoyl, n-C16:0)  (cytosol)
   Genes: WP_025354168.1

30. Phosphatidate phosphatase (n-C16:0) (PAPA160), EC 3.1.3.4
   H2O + 1,2-dihexadecanoyl-sn-glycerol 3-phosphate → 1,2-Diacyl-sn-glycerol (dihexadecanoyl, n-C16:0) + Phosphate  (cytosol)
   Genes: WP_030109293.1

31. Diacylglycerol kinase (n-C16:0) (DAGK160), EC 2.7.1.107
   1,2-Diacyl-sn-glycerol (dihexadecanoyl, n-C16:0) + ATP → ADP + H+ + 1,2-dihexadecanoyl-sn-glycerol 3-phosphate  (cytosol)
   Genes: WP_025361040.1 or WP_025361517.1

32. Glycerol-3-phosphate acyltransferase (C16:1) (G3PAT161), EC 2.3.1.15
   Glycerol 3-phosphate + Cis-hexadec-9-enoyl-[acyl-carrier protein] (n-C16:1) → 1-hexadec-9-enoyl-sn-glycerol 3-phosphate + Acyl carrier protein  (cytosol)

33. 1-hexadec-7-enoyl-sn-glycerol 3-phosphate O-acyltransferase (n-C16:1) (AGPAT161), EC 2.3.1.51
   1-hexadec-9-enoyl-sn-glycerol 3-phosphate + Cis-hexadec-9-enoyl-[acyl-carrier protein] (n-C16:1) → Acyl carrier protein + 1,2-dihexadec-9-enoyl-sn-glycerol 3-phosphate  (cytosol)
   Genes: WP_025356386.1 or WP_025361744.1

34. Glycerol-3-phosphate acyltransferase (C18:0) (G3PAT180), EC 2.3.1.15
   Glycerol 3-phosphate + Octadecanoyl-ACP (n-C18:0ACP) → 1-octadecanoyl-sn-glycerol 3-phosphate + Acyl carrier protein  (cytosol)

35. 1-octadecanoyl-sn-glycerol 3-phosphate O-acyltransferase (n-C18:0) (AGPAT180), EC 2.3.1.51
   1-octadecanoyl-sn-glycerol 3-phosphate + Octadecanoyl-ACP (n-C18:0ACP) → Acyl carrier protein + 1,2-dioctadecanoyl-sn-glycerol 3-phosphate  (cytosol)
   Genes: WP_025356386.1 or WP_025361744.1

36. Glycerol-3-phosphate acyltransferase (C18:1) (G3PAT181), EC 2.3.1.15
   Glycerol 3-phosphate + Cis-octadec-11-enoyl-[acyl-carrier protein] (n-C18:1) → 1-octadec-11-enoyl-sn-glycerol 3-phosphate + Acyl carrier protein  (cytosol)

37. 1-octadec-7-enoyl-sn-glycerol 3-phosphate O-acyltransferase (n-C18:1) (AGPAT181), EC 2.3.1.51
   1-octadec-11-enoyl-sn-glycerol 3-phosphate + Cis-octadec-11-enoyl-[acyl-carrier protein] (n-C18:1) → Acyl carrier protein + 1,2-dioctadec-11-enoyl-sn-glycerol 3-phosphate  (cytosol)
   Genes: WP_025356386.1 or WP_025361744.1

38. CDP-diacylglycerol synthetase (n-C18:1) (DASYN181), EC 2.7.7.41
   CTP + H+ + 1,2-dioctadec-11-enoyl-sn-glycerol 3-phosphate → CDP-1,2-dioctadec-11-enoylglycerol + Diphosphate  (cytosol)
   Genes: WP_081790022.1

39. CDP-Diacylglycerol pyrophostatase (n-C18:1) (CDAPPA181), EC 3.6.1.26
   CDP-1,2-dioctadec-11-enoylglycerol + H2O → CMP + 2 H+ + 1,2-dioctadec-11-enoyl-sn-glycerol 3-phosphate  (cytosol)

40. Phosphatidate phosphatase (n-C18:1) (PAPA181)
   H2O + 1,2-dioctadec-11-enoyl-sn-glycerol 3-phosphate → 1,2-Diacyl-sn-glycerol (dioctadec-11-enoyl, n-C18:1) + Phosphate  (cytosol)

41. Diacylglycerol kinase (n-C18:1) (DAGK181)
   1,2-Diacyl-sn-glycerol (dioctadec-11-enoyl, n-C18:1) + ATP → ADP + H+ + 1,2-dioctadec-11-enoyl-sn-glycerol 3-phosphate  (cytosol)
   Genes: WP_025361040.1

42. Glycerol-3-phosphate dehydrogenase (NAD) (G3PD1), EC 1.1.1.94
   Glycerol 3-phosphate + NAD+ ⇌ Dihydroxyacetone phosphate + H+ + NADH  (cytosol)
   Genes: WP_025353820.1 or WP_025360588.1 or WP_030111525.1 or WP_042221589.1

43. 2-acyl-glycerophospho-ethanolamine acyltransferase (n-C16:1) (2AGPEAT161)
   2-Acyl-sn-glycero-3-phosphoethanolamine (n-C16:1) + ATP + Hexadecenoate (n-C16:1) → AMP + Phosphatidylethanolamine (dihexadec-9enoyl, n-C16:1) + Diphosphate  (cytosol)
   Genes: WP_030111014.1

44. 2-acyl-glycerophospho-glycerol acyltransferase (n-C16:1) (2AGPGAT161)
   2-Acyl-sn-glycero-3-phosphoglycerol (n-C16:1) + ATP + Hexadecenoate (n-C16:1) → AMP + Phosphatidylglycerol (dihexadec-9-enoyl, n-C16:1) + Diphosphate  (cytosol)
   Genes: WP_030111014.1

45. Lysophospholipase L2 (2-acylglycerophosphoethanolamine, n-C16:0) (LPLIPAL2E160), EC 3.1.1.5
   2-Acyl-sn-glycero-3-phosphoethanolamine (n-C16:0) + H2O → Sn-Glycero-3-phosphoethanolamine + H+ + Hexadecanoate (n-C16:0)  (cytosol)
   Genes: WP_030108238.1

46. Glycerophosphodiester phosphodiesterase (Glycerophosphoethanolamine) (GPDDA2), EC 3.1.4.46
   Sn-Glycero-3-phosphoethanolamine + H2O → Ethanolamine + Glycerol 3-phosphate + H+  (cytosol)
   Genes: WP_025353772.1 or WP_025356094.1 or WP_081789439.1

47. 2-acyl-glycerophospho-ethanolamine acyltransferase (n-C16:0) (2AGPEAT160), EC 2.3.1.40
   2-Acyl-sn-glycero-3-phosphoethanolamine (n-C16:0) + ATP + Hexadecanoate (n-C16:0) → AMP + Phosphatidylethanolamine (dihexadecanoyl, n-C16:0) + Diphosphate  (cytosol)
   Genes: WP_030111014.1

48. 2-acyl-glycerophospho-glycerol acyltransferase (n-C16:0) (2AGPGAT160)
   2-Acyl-sn-glycero-3-phosphoglycerol (n-C16:0) + ATP + Hexadecanoate (n-C16:0) → AMP + Phosphatidylglycerol (dihexadecanoyl, n-C16:0) + Diphosphate  (cytosol)
   Genes: WP_030111014.1

49. Lysophospholipase L2 (2-acylglycerophosphoethanolamine, n-C18:0) (LPLIPAL2E180), EC 3.1.1.5
   2-Acyl-sn-glycero-3-phosphoethanolamine (n-C18:0) + H2O → Sn-Glycero-3-phosphoethanolamine + H+ + Octadecanoate (n-C18:0)  (cytosol)
   Genes: WP_030108238.1

50. 2-acyl-glycerophospho-ethanolamine acyltransferase (n-C18:0) (2AGPEAT180), EC 2.3.1.40
   2-Acyl-sn-glycero-3-phosphoethanolamine (n-C18:0) + ATP + Octadecanoate (n-C18:0) → AMP + Phosphatidylethanolamine (dioctadecanoyl, n-C18:0) + Diphosphate  (cytosol)
   Genes: WP_030111014.1

51. 2-acyl-glycerophospho-glycerol acyltransferase (n-C18:0) (2AGPGAT180)
   2-Acyl-sn-glycero-3-phosphoglycerol (n-C18:0) + ATP + Octadecanoate (n-C18:0) → AMP + Phosphatidylglycerol (dioctadecanoyl, n-C18:0) + Diphosphate  (cytosol)
   Genes: WP_030111014.1

52. Phosphatidate phosphatase (periplasmic, n-C14:0) (PAPA140pp)
   H2O + 1,2-ditetradecanoyl-sn-glycerol 3-phosphate → 1,2-Diacyl-sn-glycerol (ditetradecanoyl, n-C14:0) + Phosphate  (periplasm)

53. Phosphatidate phosphatase (periplasmic, n-C14:1) (PAPA141pp)
   H2O + 1,2-ditetradec-7-enoyl-sn-glycerol 3-phosphate → 1,2-Diacyl-sn-glycerol (ditetradec-7-enoyl, n-C14:1) + Phosphate  (periplasm)

54. Phosphatidate phosphatase (periplasmic, n-C18:0) (PAPA180pp)
   H2O + 1,2-dioctadecanoyl-sn-glycerol 3-phosphate → 1,2-Diacyl-sn-glycerol (dioctadecanoyl, n-C18:0) + Phosphate  (periplasm)

55. Phosphatidylglycerol phosphate phosphatase (periplasm, n-C16:0) (PGPP160pp), EC 3.1.3.27
   H2O + Phosphatidylglycerophosphate (dihexadecanoyl, n-C16:0) → Phosphatidylglycerol (dihexadecanoyl, n-C16:0) + Phosphate  (periplasm)

56. Cardiolipin synthase (periplasmic, n-C16:0) (CLPNS160pp)
   2 Phosphatidylglycerol (dihexadecanoyl, n-C16:0) ⇌ Cardiolipin (tetrahexadecanoyl, n-C16:0) + Glycerol  (periplasm)

57. Cardiolipin hydrolase (periplasm, n-C16:0) (CLPNH160pp)
   Cardiolipin (tetrahexadecanoyl, n-C16:0) + H2O → H+ + 1,2-dihexadecanoyl-sn-glycerol 3-phosphate + Phosphatidylglycerol (dihexadecanoyl, n-C16:0)  (periplasm)

58. Phosphatidate phosphatase (periplasmic, n-C16:0) (PAPA160pp), EC 3.1.3.4
   H2O + 1,2-dihexadecanoyl-sn-glycerol 3-phosphate → 1,2-Diacyl-sn-glycerol (dihexadecanoyl, n-C16:0) + Phosphate  (periplasm)

59. Phospholipase A1 (phosphatidylglycerol, n-C16:0) (periplasm) (PLIPA1G160pp)
   H2O + Phosphatidylglycerol (dihexadecanoyl, n-C16:0) → 2-Acyl-sn-glycero-3-phosphoglycerol (n-C16:0) + H+ + Hexadecanoate (n-C16:0)  (periplasm)

60. Phospholipase A1 (phosphatidate, n-C16:1) (periplasm) (PLIPA1A161pp)
   H2O + 1,2-dihexadec-9-enoyl-sn-glycerol 3-phosphate → 2-hexadec-9-enoyl-sn-glycerol 3-phosphate + Hexadecenoate (n-C16:1)  (periplasm)

61. Phospholipase A1 (phosphatidylethanolamine, n-C12:0) (periplasm) (PLIPA1E120pp)
   H2O + Phosphatidylethanolamine (didodecanoyl, n-C12:0) → 2-Acyl-sn-glycero-3-phosphoethanolamine (n-C12:0) + Dodecanoate (n-C12:0) + H+  (periplasm)

62. Phospholipase A1 (phosphatidylethanolamine, n-C14:0) (periplasm) (PLIPA1E140pp)
   H2O + Phosphatidylethanolamine (ditetradecanoyl, n-C14:0) → 2-Acyl-sn-glycero-3-phosphoethanolamine (n-C14:0) + H+ + Tetradecanoate (n-C14:0)  (periplasm)

63. Phospholipase A1 (phosphatidylethanolamine, n-C14:1) (periplasm) (PLIPA1E141pp)
   H2O + Phosphatidylethanolamine (ditetradec-7-enoyl, n-C14:1) → 2-Acyl-sn-glycero-3-phosphoethanolamine (n-C14:1) + H+ + Tetradecenoate (n-C14:1)  (periplasm)

64. Phospholipase A1 (phosphatidylethanolamine, n-C16:0) (periplasm) (PLIPA1E160pp), EC 3.1.1.32
   H2O + Phosphatidylethanolamine (dihexadecanoyl, n-C16:0) → 2-Acyl-sn-glycero-3-phosphoethanolamine (n-C16:0) + H+ + Hexadecanoate (n-C16:0)  (periplasm)

65. Phospholipase A1 (phosphatidylethanolamine, n-C16:1) (periplasm) (PLIPA1E161pp)
   H2O + Phosphatidylethanolamine (dihexadec-9enoyl, n-C16:1) → 2-Acyl-sn-glycero-3-phosphoethanolamine (n-C16:1) + H+ + Hexadecenoate (n-C16:1)  (periplasm)

66. Phospholipase A1 (phosphatidylethanolamine, n-C18:0) (periplasm) (PLIPA1E180pp), EC 3.1.1.32
   H2O + Phosphatidylethanolamine (dioctadecanoyl, n-C18:0) → 2-Acyl-sn-glycero-3-phosphoethanolamine (n-C18:0) + H+ + Octadecanoate (n-C18:0)  (periplasm)

67. Phospholipase A1 (phosphatidylethanolamine, n-C18:1) (periplasm) (PLIPA1E181pp)
   H2O + Phosphatidylethanolamine (dioctadec-11-enoyl, n-C18:1) → 2-Acyl-sn-glycero-3-phosphoethanolamine (n-C18:1) + H+ + Octadecenoate (n-C18:1)  (periplasm)

68. Phospholipase A1 (phosphatidylglycerol, n-C12:0) (periplasm) (PLIPA1G120pp)
   H2O + Phosphatidylglycerol (didodecanoyl, n-C12:0) → 2-Acyl-sn-glycero-3-phosphoglycerol (n-C12:0) + Dodecanoate (n-C12:0) + H+  (periplasm)

69. Phospholipase A1 (phosphatidylglycerol, n-C14:0) (periplasm) (PLIPA1G140pp)
   H2O + Phosphatidylglycerol (ditetradecanoyl, n-C14:0) → 2-Acyl-sn-glycero-3-phosphoglycerol (n-C14:0) + H+ + Tetradecanoate (n-C14:0)  (periplasm)

70. Phospholipase A1 (phosphatidylglycerol, n-C14:1) (periplasm) (PLIPA1G141pp)
   H2O + Phosphatidylglycerol (ditetradec-7-enoyl, n-C14:1) → 2-Acyl-sn-glycero-3-phosphoglycerol (n-C14:1) + H+ + Tetradecenoate (n-C14:1)  (periplasm)

71. Phospholipase A1 (phosphatidylglycerol, n-C16:1) (periplasm) (PLIPA1G161pp)
   H2O + Phosphatidylglycerol (dihexadec-9-enoyl, n-C16:1) → 2-Acyl-sn-glycero-3-phosphoglycerol (n-C16:1) + H+ + Hexadecenoate (n-C16:1)  (periplasm)

72. Phospholipase A1 (phosphatidylglycerol, n-C18:0) (periplasm) (PLIPA1G180pp)
   H2O + Phosphatidylglycerol (dioctadecanoyl, n-C18:0) → 2-Acyl-sn-glycero-3-phosphoglycerol (n-C18:0) + H+ + Octadecanoate (n-C18:0)  (periplasm)

73. Phospholipase A1 (phosphatidylglycerol, n-C18:1) (periplasm) (PLIPA1G181pp)
   H2O + Phosphatidylglycerol (dioctadec-11-enoyl, n-C18:1) → 2-Acyl-sn-glycero-3-phosphoglycerol (n-C18:1) + H+ + Octadecenoate (n-C18:1)  (periplasm)

74. Phospholipase A2 (phosphatidate, n-C12:0) (periplasm) (PLIPA2A120pp), EC 3.1.1.4
   H2O + 1,2-didodecanoyl-sn-glycerol 3-phosphate → 1-dodecanoyl-sn-glycerol 3-phosphate + Dodecanoate (n-C12:0) + H+  (periplasm)

75. Lysophospholipase L1 (2-acylglycerophosphotidate, n-C12:0) (periplasm) (LPLIPAL1A120pp), EC 3.1.1.5
   1-dodecanoyl-sn-glycerol 3-phosphate + H2O → Dodecanoate (n-C12:0) + Glycerol 3-phosphate + H+  (periplasm)

76. Phospholipase A2 (phosphatidate, n-C18:1) (periplasm) (PLIPA2A181pp)
   H2O + 1,2-dioctadec-11-enoyl-sn-glycerol 3-phosphate → 1-octadec-11-enoyl-sn-glycerol 3-phosphate + H+ + Octadecenoate (n-C18:1)  (periplasm)

77. Lysophospholipase L1 (2-acylglycerophosphotidate, n-C18:1) (periplasm) (LPLIPAL1A181pp)
   1-octadec-11-enoyl-sn-glycerol 3-phosphate + H2O → Glycerol 3-phosphate + H+ + Octadecenoate (n-C18:1)  (periplasm)

78. CDP-Diacylglycerol pyrophostatase (C16:0, C19:0) (CDAPPA160190)
   H2O + Cdp diacylglycerol (C16:0, C19:0) → CMP + 2 H+ + 1,2-sn-glycerol 3-phosphate  (cytosol)

79. CDP-diacylglycerol synthetase (C16:0, C19:0) (DASYN160190)
   CTP + H+ + 1,2-sn-glycerol 3-phosphate → Diphosphate + Cdp diacylglycerol (C16:0, C19:0)  (cytosol)
   Genes: WP_025360493.1

80. CDAPPA190
   H2O + Cdp diacylglycerol (C19:0, C19:0) → CMP + 2 H+ + 1,2-sn-glycerol 3-phosphate  (cytosol)

81. DASYN190190
   CTP + H+ + 1,2-sn-glycerol 3-phosphate → Diphosphate + Cdp diacylglycerol (C19:0, C19:0)  (cytosol)
   Genes: WP_025360493.1